A KEGG organism pathway
Organism: Sphingomonas sanguinis (Prokaryotes > Bacteria > Alphaproteobacteria > Sphingomonas)
Genes are placed on KEGG's reference pathway by orthology. The organism may not use every step.

## Genes
* nth (KV697_07620): endonuclease III [K10773; EC 3.2.2.-, 4.2.99.18]
* ung (KV697_10550): uracil-DNA glycosylase [K03648; EC 3.2.2.27]
* KV697_07510: A/G-specific adenine glycosylase [K03575; EC 3.2.2.31]
* KV697_02195: DNA-3-methyladenine glycosylase [K03652; EC 3.2.2.21]
* mutM (KV697_18010): bifunctional DNA-formamidopyrimidine glycosylase/DNA-(apurinic or apyrimidinic site) lyase [K10563; EC 3.2.2.23, 4.2.99.18]
* KV697_07695: DNA-3-methyladenine glycosylase 2 family protein [K01247; EC 3.2.2.21]
* KV697_03375: uracil-DNA glycosylase [K21929; EC 3.2.2.27]
* KV697_08005: UdgX family uracil-DNA binding protein [K21929; EC 3.2.2.27]
* KV697_09675: uracil-DNA glycosylase [K21929; EC 3.2.2.27]
* xth (KV697_05520): exodeoxyribonuclease III [K01142; EC 3.1.11.2]
* KV697_12535: exodeoxyribonuclease III [K01142; EC 3.1.11.2]
* polA (KV697_12145): DNA polymerase I [K02335; EC 2.7.7.7]
* recJ (KV697_18580): single-stranded-DNA-specific exonuclease RecJ [K07462; EC 3.1.-.-]
* ligA (KV697_07185): NAD-dependent DNA ligase LigA [K01972; EC 6.5.1.2]

This pathway is Base excision repair - Sphingomonas sanguinis.
KEGG pathway ssag03410
Class: Genetic Information Processing > Replication and repair
